Metabolic network rhea_CAMJE of Campylobacter jejuni subsp. jejuni serotype O:2 (strain ATCC 700819 / NCTC 11168): one group of reactions.

- phosphoglycerate mutase (2,3-diphosphoglycerate-independent): (2R)-2-phosphoglycerate <=> (2R)-3-phosphoglycerate [generic compartment 1]. Genes: pgm
- tRNA pseudouridine(38-40) synthase: uridine(38/39/40) in tRNA <=> pseudouridine(38/39/40) in tRNA [generic compartment 1]. Genes: truA
- tRNA pseudouridine(55) synthase: uridine(55) in tRNA <=> pseudouridine(55) in tRNA [generic compartment 1]. Genes: truB
- tRNA pseudouridine(13) synthase: uridine(13) in tRNA <=> pseudouridine(13) in tRNA [generic compartment 1]. Genes: truD
- phosphoglucosamine mutase: alpha-D-glucosamine 6-phosphate <=> alpha-D-glucosamine 1-phosphate [generic compartment 1]. Genes: glmM
- glutamate-1-semialdehyde 2,1-aminomutase: (S)-4-amino-5-oxopentanoate <=> 5-aminolevulinate [generic compartment 1]. Genes: hemL

Group: Isomerases: intramolecular transferases (EC 5.4)
